Organism: Actinomadura syzygii. Proteins placed by automatic annotation (unreviewed entries).

Sub-pathway: (R)-pantoate from 3-methyl-2-oxobutanoate
Step 1 of 2: 3-methyl-2-oxobutanoate hydroxymethyltransferase (EC 2.1.2.11). Genes: panB (FXF65_25540, A0A5D0TYR9), panB (FXF65_00725, A0A5D0UIX2)
  (6R)-5,10-methylene-5,6,7,8-tetrahydrofolate + 3-methyl-2-oxobutanoate + H2O = 2-dehydropantoate + (6S)-5,6,7,8-tetrahydrofolate [RHEA:11824]
Step 2 of 2: 2-dehydropantoate 2-reductase (EC 1.1.1.169). Genes: FXF65_35570 (A0A5D0TTW1), FXF65_06110 (A0A5D0UI69)
  (R)-pantoate + NADP(+) = 2-dehydropantoate + NADPH + H(+) [RHEA:16233]

Sub-pathway: beta-alanine from L-aspartate
Step 1 of 1: aspartate 1-decarboxylase (EC 4.1.1.11). Genes: panD (FXF65_39865, A0A5D0TQS6), panD (FXF65_17520, A0A5D0U952)
  L-aspartate + H(+) = beta-alanine + CO2 [RHEA:19497]

Sub-pathway: (R)-pantothenate from (R)-pantoate and beta-alanine
Step 1 of 1: pantoate--beta-alanine ligase (AMP-forming) (EC 6.3.2.1). Genes: panC (FXF65_17525, A0A5D0U8F8)
  (R)-pantoate + beta-alanine + ATP = (R)-pantothenate + AMP + diphosphate + H(+) [RHEA:10912]

Pathway: (R)-pantothenate biosynthesis (cofactor biosynthesis) in Actinomadura syzygii.
